Organism: Phyllostachys edulis
Source: MapMan bin assignment (PLAZA 5.0)

Genes assigned to this bin (4):
PH02Gene18941, PH02Gene50881, PH02Gene43847, PH02Gene13652

MapMan bin: Cell cycle organisation > cytokinesis > preprophase microtubule organization > TON1-TRM-PP2A (TTP) preprophase band formation complex > component TON1
Identifier: 13.4.1.2.1
Parent bin: Cell cycle organisation > cytokinesis > preprophase microtubule organization > TON1-TRM-PP2A (TTP) preprophase band formation complex
